A KEGG organism pathway
Organism: Leucobacter muris (Prokaryotes > Bacteria > Actinomycetota > Leucobacter)
Projected from a reference pathway through KEGG orthologs, so not all of it need apply to this organism.
Only part of this genome's gene assignments is listed here.

Reactions
Propenoyl-CoA <=> 3-Hydroxypropionyl-CoA. 3-Hydroxypropionyl-CoA <=> Propenoyl-CoA + H2O (R03045, EC 4.2.1.17). Catalysed by enoyl-CoA hydratase: Leucomu_05505.
Propanoyl-CoA => (S)-Methylmalonyl-CoA. ATP + Propanoyl-CoA + HCO3- <=> ADP + Orthophosphate + (S)-Methylmalonyl-CoA (R01859, EC 6.4.1.3). Catalysed by acetyl-CoA/propionyl-CoA/long-chain acyl-CoA carboxylase, biotin carboxylase, biotin carboxyl carrier protein: Leucomu_12565.
(Z)-But-2-ene-1,2,3-tricarboxylate <=> (2S,3R)-3-Hydroxybutane-1,2,3-tricarboxylate. (2S,3R)-3-Hydroxybutane-1,2,3-tricarboxylate <=> (Z)-But-2-ene-1,2,3-tricarboxylate + H2O (R04425, EC 4.2.1.99). Catalysed by aconitate hydratase A / 2-methylisocitrate dehydratase: acnA (Leucomu_07770).
(2S,3R)-3-Hydroxybutane-1,2,3-tricarboxylate <=> Succinate. (2S,3R)-3-Hydroxybutane-1,2,3-tricarboxylate <=> Pyruvate + Succinate (R00409, EC 4.1.3.30). Catalysed by isocitrate/methylisocitrate lyase: Leucomu_06800; methylisocitrate lyase: prpB (Leucomu_05495).
Propanoyl-CoA <=> Propionyladenylate. Propionyladenylate + CoA <=> AMP + Propanoyl-CoA (R00926, EC 6.2.1.1). Catalysed by acetyl-CoA synthetase: Leucomu_12845.
Propionyladenylate <=> Propanoate. ATP + Propanoate <=> Diphosphate + Propionyladenylate (R01354, EC 6.2.1.1). Catalysed by acetyl-CoA synthetase: Leucomu_12845.
Propanoyl phosphate <=> Propanoyl-CoA. Propanoyl-CoA + Orthophosphate <=> Propanoyl phosphate + CoA (R00921, EC 2.3.1.8). Catalysed by phosphate acetyltransferase: Leucomu_11950.
Thiamin diphosphate + 2-Oxobutanoate => 2-(alpha-Hydroxypropyl)thiamine diphosphate. 2-Oxobutanoate + Thiamin diphosphate <=> 2-(alpha-Hydroxypropyl)thiamine diphosphate + CO2 (R10996, EC 1.2.4.4). Catalysed by 2-oxoisovalerate dehydrogenase E1 component subunit alpha: Leucomu_14880.
2-(alpha-Hydroxypropyl)thiamine diphosphate + Enzyme N6-(lipoyl)lysine <=> Enzyme N6-(S-propyldihydrolipoyl)lysine + Thiamin diphosphate (R10997, EC 1.2.4.4). Catalysed by 2-oxoisovalerate dehydrogenase E1 component subunit alpha: Leucomu_14880.
Enzyme N6-(S-propyldihydrolipoyl)lysine => Enzyme N6-(dihydrolipoyl)lysine + Propanoyl-CoA. Propanoyl-CoA + Enzyme N6-(dihydrolipoyl)lysine <=> CoA + Enzyme N6-(S-propyldihydrolipoyl)lysine (R10998, EC 2.3.1.168). Catalysed by 2-oxoisovalerate dehydrogenase E2 component (dihydrolipoyl transacylase): Leucomu_14870.
Enzyme N6-(dihydrolipoyl)lysine => Enzyme N6-(lipoyl)lysine. Enzyme N6-(dihydrolipoyl)lysine + NAD+ <=> Enzyme N6-(lipoyl)lysine + NADH + H+ (R07618, EC 1.8.1.4). Catalysed by dihydrolipoyl dehydrogenase: lpdA (Leucomu_07700).
Propanoate <=> Propanoyl phosphate. ATP + Propanoate <=> ADP + Propanoyl phosphate (R01353, EC 2.7.2.1). Catalysed by acetate kinase: Leucomu_11945.
beta-Alanine <=> 3-Oxopropanoate. beta-Alanine + 2-Oxoglutarate <=> 3-Oxopropanoate + L-Glutamate (R00908, EC 2.6.1.19). Catalysed by 4-aminobutyrate aminotransferase / (S)-3-amino-2-methylpropionate transaminase / 5-aminovalerate transaminase: gabT (Leucomu_06860), Leucomu_10480.
Acetyl-CoA => Malonyl-CoA. ATP + Acetyl-CoA + HCO3- <=> ADP + Orthophosphate + Malonyl-CoA (R00742, EC 6.4.1.2). Catalysed by acetyl-CoA carboxylase, biotin carboxylase subunit: Leucomu_00415; acetyl-CoA carboxylase biotin carboxyl carrier protein: Leucomu_00410; acetyl-CoA/propionyl-CoA/long-chain acyl-CoA carboxylase, biotin carboxylase, biotin carboxyl carrier protein: Leucomu_12565.
Succinate <=> Succinyl-CoA. ATP + Succinate + CoA <=> ADP + Orthophosphate + Succinyl-CoA (R00405, EC 6.2.1.5). Catalysed by succinyl-CoA synthetase alpha subunit: sucD (Leucomu_04430).

The pathway described above: Propanoate metabolism - Leucobacter muris
KEGG pathway leu00640
Class: Metabolism > Carbohydrate metabolism

Modules complete in this genome
Methylcitrate cycle (M00982)
